# Phytohormone action > auxin > biosynthesis > indole-3-pyruvic acid (IPyA) pathway

Organism: Aquilegia oxysepala
Source: MapMan bin assignment (PLAZA 5.0)

Phytohormone action > auxin > biosynthesis > indole-3-pyruvic acid (IPyA) pathway > tryptophan aminotransferase (5):
Aqoxy3G02822, Aqoxy3G02820, Aqoxy3G02806, Aqoxy3G02828, Aqoxy1G03754

Phytohormone action > auxin > biosynthesis > indole-3-pyruvic acid (IPyA) pathway > flavin-dependent monooxygenase (YUCCA) (10):
Aqoxy5G02247, Aqoxy5G01946, Aqoxy7G01672, Aqoxy7G01920, Aqoxy5G01672, Aqoxy6G00352, Aqoxy2G03129, Aqoxy7G03792, Aqoxy5G00084, Aqoxy6G01055

Identifier: 11.2.1.1
Parent bin: Phytohormone action > auxin > biosynthesis
Child terms with annotated genes: Phytohormone action > auxin > biosynthesis > indole-3-pyruvic acid (IPyA) pathway > tryptophan aminotransferase (5); Phytohormone action > auxin > biosynthesis > indole-3-pyruvic acid (IPyA) pathway > flavin-dependent monooxygenase (YUCCA) (10)
